Organism: Pisum sativum
Source: MapMan bin assignment (PLAZA 5.0)

Genes assigned to this bin (1):
- Psat5g233600

MapMan bin: Vesicle trafficking > post-Golgi trafficking > target membrane fusion > membrane fusion complexes > non-SNARE-type phytolongin
Identifier: 22.3.5.1.6
Parent bin: Vesicle trafficking > post-Golgi trafficking > target membrane fusion > membrane fusion complexes
